Isopentenyl diphosphate biosynthesis via DXP pathway in Ferrimonas sediminicola

Class: Isoprenoid biosynthesis. Proteins placed by automatic annotation (unreviewed entries).

Sub-pathway: isopentenyl diphosphate from 1-deoxy-D-xylulose 5-phosphate
Step 1 of 6: 1-deoxy-D-xylulose-5-phosphate reductoisomerase (EC 1.1.1.267). Genes: ispC (FCL40_06200, A0A4V5NVA6)
  2-C-methyl-D-erythritol 4-phosphate + NADP(+) = 1-deoxy-D-xylulose 5-phosphate + NADPH + H(+) [RHEA:13717]
Step 2 of 6: 2-C-methyl-D-erythritol 4-phosphate cytidylyltransferase (EC 2.7.7.60). Genes: ispD (FCL40_07690, A0A4U1BDN4)
  2-C-methyl-D-erythritol 4-phosphate + CTP + H(+) = 4-CDP-2-C-methyl-D-erythritol + diphosphate [RHEA:13429]
Step 3 of 6: 4-(cytidine 5'-diphospho)-2-C-methyl-D-erythritol kinase (EC 2.7.1.148). Genes: ispE (FCL40_09060, A0A4U1BF11)
  4-CDP-2-C-methyl-D-erythritol + ATP = 4-CDP-2-C-methyl-D-erythritol 2-phosphate + ADP + H(+) [RHEA:18437]
Step 4 of 6: 2-C-methyl-D-erythritol 2,4-cyclodiphosphate synthase (EC 4.6.1.12). Genes: ispF (FCL40_07685, A0A4U1BDV5)
  4-CDP-2-C-methyl-D-erythritol 2-phosphate = 2-C-methyl-D-erythritol 2,4-cyclic diphosphate + CMP [RHEA:23864]
Step 5 of 6: (E)-4-hydroxy-3-methylbut-2-enyl-diphosphate synthase (flavodoxin) (EC 1.17.7.3). Genes: ispG (FCL40_03100, A0A4U1BLL8)
  (2E)-4-hydroxy-3-methylbut-2-enyl diphosphate + oxidized [flavodoxin] + H2O + 2 H(+) = 2-C-methyl-D-erythritol 2,4-cyclic diphosphate + reduced [flavodoxin] [RHEA:43604]
Step 6 of 6: 4-hydroxy-3-methylbut-2-enyl diphosphate reductase (EC 1.17.7.4). Genes: ispH (FCL40_11570, A0A4V6WMN4)
  isopentenyl diphosphate + 2 oxidized [2Fe-2S]-[ferredoxin] + H2O = (2E)-4-hydroxy-3-methylbut-2-enyl diphosphate + 2 reduced [2Fe-2S]-[ferredoxin] + 2 H(+) [RHEA:24488]
  dimethylallyl diphosphate + 2 oxidized [2Fe-2S]-[ferredoxin] + H2O = (2E)-4-hydroxy-3-methylbut-2-enyl diphosphate + 2 reduced [2Fe-2S]-[ferredoxin] + 2 H(+) [RHEA:24825]
